Ligand: FGF22
Organism: Bos taurus

Receptors in cell-cell communication lists:
1. FGFR1: listed by ConnectomeDB2025; inferred from the human pair; PMID 16597617
2. FGFR2: listed by ConnectomeDB2025; inferred from the human pair; PMID 16597617
3. FGFRL1: listed by ConnectomeDB2025; inferred from the human pair; PMID 19920134